Organism: Homo sapiens
Evidence: text mining, prediction, high-throughput screens or automatic expansion of pathway diagrams; not curated as such by hand

Text-mined or predicted regulation:
1. Transcription factors without a cited paper, each regulates transcription of [this gene product]: CEBPA, CTCF, E2F4, EGR1, ESR1, ETS1, PRDM14, TFAP2C, ZNF263 [PAZAR, DoRothEA confidence D]; FOXA1, GATA3, HNF4A, VDR [ARACNe-GTEx, PAZAR, DoRothEA confidence D]

Target: INAVA
Identifier: Q3KP66
Protein name: Innate immunity activator protein